Pathway: Two-component system - Aurantiacibacter atlanticus
KEGG pathway ery02020
Organism: Aurantiacibacter atlanticus (Prokaryotes > Bacteria > Alphaproteobacteria > Aurantiacibacter)
The steps and any description are KEGG's general ones. This genome's genes are matched to them by orthology.
Class: Environmental Information Processing > Signal transduction

Interactions and regulation (reference wiring, genes placed by orthology)
- Orthophosphate is linked to CP97_10590 [phoR] (relation type not given).
- CP97_10590 [phoR] activates CP97_13630 [phoB]/CP97_10625 [phoB] by phosphorylation.
- CP97_01060 [glnD] activates CP97_12225 [glnB].
- CP97_12225 [glnB] activates CP97_10165 [glnL].
- CP97_10165 [glnL] activates CP97_10160 [glnG] by phosphorylation.
- CP97_10160 [glnG] induces expression of CP97_12230 [glnA].
- Nitrogen is linked to CP97_10165 [glnL] and CP97_10155 [ntrY] (relation type not given).
- CP97_10155 [ntrY] activates CP97_10150 [ntrX] by phosphorylation.
- CP97_11105 [chvG] activates CP97_11100 [chvI] by phosphorylation.
- CP97_01990 [divK]/CP97_02950 [divK] indirectly inhibits CP97_07525 [cckA].
- CP97_07525 [cckA] activates CP97_12610 [chpT] by phosphorylation.
- CP97_12610 [chpT] inhibits CP97_07630 [cpdR] by phosphorylation.
- CP97_12610 [chpT] activates CP97_03220 [ctrA] by phosphorylation.
- Oxygen is linked to CP97_00200 [fixL]/CP97_14470 [fixL] (relation type not given).
- CP97_00200 [fixL]/CP97_14470 [fixL] activates CP97_00205 [fixJ]/CP97_14706 [fixJ]/CP97_14475 [fixJ] by phosphorylation.

Genes
- CP97_10590: histidine kinase [K07636; EC 2.7.13.3]
- CP97_13630: PhoB family transcriptional regulator [K07657]
- CP97_10625: phosphate regulon response regulator [K07657]
- CP97_04760: tat (twin-arginine translocation) pathway signal sequence domain protein [K01113; EC 3.1.3.1]
- CP97_10600: phosphate ABC transporter substrate-binding protein [K02040]
- CP97_03640: trypsin-like serine protease [K04771; EC 3.4.21.107]
- CP97_15023: hypothetical protein [K07810]
- CP97_15025: heavy metal RND efflux membrane fusion protein, CzcB family protein [K07798]
- CP97_15024: heavy metal RND efflux transporter, CzcA family protein [K07787]
- CP97_04585: flagellin [K02406]
- CP97_04700: flagellar-specific RNA polymerase sigma factor [K02405]
- CP97_04605: flagellar motor protein MotA [K02556]
- CP97_04665: hypothetical protein [K02556]
- CP97_01970: cytochrome c oxidase assembly protein [K02259; EC 1.17.99.9]
- CP97_04145: chromosomal replication initiator protein DnaA [K02313]
- CP97_11105: two-component signal transduction histidine kinase [K14980; EC 2.7.13.3]
- CP97_11100: two-component response regulator [K14981]
- CP97_11525: Citrate (pro-3S)-lyase [K01644; EC 4.1.3.34]
- CP97_02010: LytTR family transcriptional regulator [K08083]
- CP97_06035: two component transcriptional regulator, LuxR family [K07684]
- CP97_03895: hypothetical protein [K02651]
- CP97_14753: component of type IV pilus [K02651]
- CP97_09070: hypothetical protein [K02651]
- CP97_03890: pilus assembly protein CpaB [K02279]
- CP97_12355: pilus assembly protein CpaB [K02279]
- CP97_03885: pilus assembly protein CpaC [K02280]
- CP97_12360: type II secretion system protein [K02280]
- CP97_03860: hypothetical protein [K02282]
- CP97_12370: pilus assembly protein CpaE [K02282]
- CP97_03855: CpaF pilus assembly protein, ATPase CpaF [K02283; EC 7.4.2.8]
- CP97_10910: pilus assembly protein CpaF [K02283; EC 7.4.2.8]
- CP97_03850: tight adherence protein B [K12510]
- CP97_12375: hypothetical protein [K12510]
- CP97_03845: Flp pilus assembly protein TadC [K12511]
- CP97_12380: hypothetical protein [K12511]
- CP97_01060: PII uridylyl-transferase [K00990; EC 2.7.7.59]
- CP97_12225: nitrogen regulatory protein P-II 1 [K04751]
- CP97_10165: nitrogen regulatory signal transduction histidine kinase NtrB [K07708; EC 2.7.13.3]
- CP97_10160: chemotaxis protein CheY [K07712]
- CP97_12230: glutamine synthetase [K01915; EC 6.3.1.2]
- CP97_10155: periplasmic sensor signal transduction histidine kinase [K13598; EC 2.7.13.3]
- CP97_10150: two-component response regulator [K13599]
- CP97_09480: acetyl-CoA acetyltransferase [K00626; EC 2.3.1.9]
- CP97_03245: RNA polymerase sigma-54 factor [K03092]
- CP97_01990: two-component response regulator [K11443]
- CP97_02950: chemotaxis protein CheY [K11443]
- CP97_07525: two-component response regulator [K13587; EC 2.7.13.3]
- CP97_12610: histidine phosphotransferase [K13588]
- CP97_03220: DNA-binding response regulator CtrA [K13584]
- CP97_07630: response regulator receiver domain protein (CheY-like) [K13589]
- CP97_00200: PAS/PAC sensor signal transduction histidine kinase [K14986; EC 2.7.13.3]
- CP97_14470: histidine kinase [K14986; EC 2.7.13.3]
- CP97_00205: two component transcriptional regulator, LuxR family [K14987]
- CP97_14706: putative transcriptional regulatory protein, LuxR family protein [K14987]
- CP97_14475: chemotaxis protein CheY [K14987]
- CP97_04580: hypothetical protein [K10943]
- CP97_02590: ubiquinol-cytochrome-c reductase [K00411; EC 7.1.1.8]
- CP97_02595: protein PetB [K00412]
- CP97_02600: cytochrome C [K00413]
- CP97_04380: cytochrome C [K08738]
- CP97_14915: hypothetical protein [K08738]
- CP97_13260: peptidase S41 [K00404; EC 7.1.1.9]
- CP97_13255: cbb3-type cytochrome c oxidase subunit II [K00405]
- CP97_14823: cb-type cytochrome c oxidase subunit IV [K00407]
- CP97_13250: cytochrome CBB3 [K00406]
- CP97_13895: cytochrome D ubiquinol oxidase subunit I [K00425; EC 7.1.1.7]
- CP97_13900: ubiquinol oxidase subunit II, cyanide insensitive [K00426; EC 7.1.1.7]
- CP97_02030: membrane protein [K12340]
- CP97_01440: sugar transporter [K01991]
- CP97_03750: capsular polysaccharide biosynthesis protein [K01991]
- CP97_09355: sugar ABC transporter substrate-binding protein [K01991]
- CP97_13205: low molecular weight phosphotyrosine protein phosphatase [K25307; EC 3.1.3.48]
- CP97_08140: UDP-N-acetylglucosamine 2-epimerase [K01791; EC 5.1.3.14]
- CP97_08145: ndp-n-acetyl-d-galactosaminuronic acid dehydrogenase [K02472; EC 1.1.1.336]
